# Cell cycle organisation > mitosis and meiosis > sister chromatid separation > meiosis II spindle orientation > regulatory protein (JASON)

Organism: Triticum dicoccoides
Source: MapMan bin assignment (PLAZA 5.0)

Genes assigned to this bin (3):
- LOC119336826 (protein JASON-like)
- TRIDC6BG025350
- TRIDC7AG065650

Identifier: 13.3.4.6.1
Parent bin: Cell cycle organisation > mitosis and meiosis > sister chromatid separation > meiosis II spindle orientation
